Coenzyme metabolism > biotin biosynthesis > 7-keto-8-aminopelargonic acid (KAPA) synthase
Citrus clementina, MapMan bin assignment (PLAZA 5.0)

Identifier: 7.6.1
Parent bin: Coenzyme metabolism > biotin biosynthesis

Genes assigned to this bin (1):
- LOC18032108 (8-amino-7-oxononanoate synthase)
